L-proline degradation into L-glutamate in Ornithinimicrobium avium

Class: Amino-acid degradation. Proteins placed by automatic annotation (unreviewed entries).

Sub-pathway: L-glutamate from L-proline
Step 1 of 2: proline dehydrogenase (EC 1.5.5.2). Genes: DV701_14725 (A0A345NQ96)
  L-proline + a quinone = (S)-1-pyrroline-5-carboxylate + a quinol + H(+) [RHEA:23784]
Step 2 of 2: L-glutamate gamma-semialdehyde dehydrogenase (EC 1.2.1.88). Genes: pruA (DV701_06450, A0A345NLA7)
  L-glutamate 5-semialdehyde + NAD(+) + H2O = L-glutamate + NADH + 2 H(+) [RHEA:30235]
